TGF-beta signaling pathway - Phlebotomus papatasi
KEGG pathway ppap04350
Organism: Phlebotomus papatasi (Eukaryotes > Animals > Insects > Diptera)
Projected from a reference pathway through KEGG orthologs, so not all of it need apply to this organism.
Only part of this genome's gene assignments is listed here.
Class: Environmental Information Processing > Signal transduction

Interactions and regulation (reference wiring, genes placed by orthology)
Actbeta activates tkv/sax.
tkv/sax binds wit and fra.
129807189 [GREM] inhibits gbb.
gbb activates wit.
sog inhibits gbb.
129804117 [BAMBI] inhibits tkv/sax.
Med induces expression of emc.
rl inhibits Smox.
Smox activates Med.
MAN1 inhibits Smox.
129804117 [BAMBI] inhibits babo.
babo activates Smox by phosphorylation.
Smurf inhibits babo.
Sara dissociates from Smox.
The complex of Med + Smox activates the complex of Dp + E2f2 + 129800769 [RBL1].
The complex of Dp + E2f2 + 129800769 [RBL1] represses expression of Myc.
The complex of SkpA + Cul1 + Roc1a inhibits Smox.
Snoo binds the complex of HDAC1 + Sin3A.
The complex of Snoo + HDAC1 + Sin3A inhibits Med.
129801390 [TGIF1] inhibits Smox.
Actbeta activates put.
129804117 [BAMBI] inhibits sax.
sax activates Smox by phosphorylation.
Rho1 activates 129806465 [ROCK1].
mts/Pp2A-29B activates S6k by dephosphorylation.

Genes
SkpA (129809047): S-phase kinase-associated protein 1 [K03094]
Cul1 (129804889): cullin 1 [K03347]
Pp2A-29B (129806269): serine/threonine-protein phosphatase 2A regulatory subunit A [K03456]
Roc1a (129806647): E3 ubiquitin-protein ligase RBX1 [K03868; EC 2.3.2.32]
rl (129807881): mitogen-activated protein kinase ERK-A [K04371; EC 2.7.11.24]
Myc (129807449): Myc proto-oncogene protein [K04377]
mts (129806586): serine/threonine-protein phosphatase 2A catalytic subunit [K04382; EC 3.1.3.16]
nej (129808010): E1A/CREB-binding protein [K04498; EC 2.3.1.48]
Med (129803682): mothers against decapentaplegic homolog 4 [K04501]
Rho1 (129810080): Ras homolog gene family, member A [K04513]
129806465: rho-associated protein kinase 2 isoform X1 [K04514; EC 2.7.11.39]
sog (129807036): chordin [K04657]
wit (129804449): bone morphogenetic protein receptor type-2 [K04671; EC 2.7.11.30]
babo (129801824): TGF-beta receptor type-1 [K04674; EC 2.7.11.30]
sax (129800615): activin receptor type-1 isoform X1 [K04675; EC 2.7.11.30]
Smurf (129803675): E3 ubiquitin ligase SMURF1/2 [K04678; EC 2.3.2.26]
Sara (129802987): MAD, mothers against decapentaplegic interacting protein [K04679]
129800769: retinoblastoma-like protein 1 [K04681]
E2f2 (129809540): transcription factor E2F4/5 [K04682]
Dp (129803312): transcription factor Dp-1 [K04683]
S6k (129802370): ribosomal protein S6 kinase beta-1 isoform X1 [K04688; EC 2.7.11.1]
HDAC1 (129802897): histone deacetylase 1/2 [K06067; EC 3.5.1.98]
fra (129804838): neogenin [K06766]
129801886: fibrillin 1 [K06825]
129804117: BMP and activin membrane-bound inhibitor [K10162]
Sin3A (129801449): paired amphipathic helix protein Sin3a [K11644]
tkv (129808238): bone morphogenetic protein receptor type-1B isoform X1 [K13578; EC 2.7.11.30]
put (129809868): activin receptor type-2B isoform X1 [K13596; EC 2.7.11.30]
gbb (129807392): bone morphogenetic protein 7 [K16621]
emc (129800596): DNA-binding protein inhibitor ID, other [K17696]
129801390: homeobox protein TGIF1 [K19383]
MAN1 (129801181): inner nuclear membrane protein Man1 [K19410]
Actbeta (129808818): inhibin beta B chain [K22687]
129807189: gremlin [K23318]
loh (129800767): thrombospondin type-1 domain-containing protein 4 [K23377]
Smox (129804915): mothers against decapentaplegic homolog 3 [K23605]
Snoo (129808035): Ski oncogene [K26503]
129807936: transmembrane protein 53 [K28359]
